Butirosin and neomycin biosynthesis in Halovivax ruber (strain DSM 18193 / JCM 13892 / XH-70)
Subsystem of Path2Models BMID000000142256, a genome-scale metabolic model of Halovivax ruber (strain DSM 18193 / JCM 13892 / XH-70). It holds 1 reaction and 1 gene.
The model assigns no subsystems; reactions are grouped by the KEGG pathway of their KEGG reaction, so a group may be only a fragment of its pathway. Arrows are two-way because the pipeline did not curate directions.

1. ATP:D-glucose 6-phosphotransferase, EC 2.7.1.1, 2.7.1.2
   H(+) + beta-D-glucose 6-phosphate(2-) + ADP <-> ATP + D-glucopyranose  (intracellular)
   Genes: HALRU_RS11760